Circadian rhythm - Myotis davidii (David's myotis)
KEGG pathway myd04710
Organism: Myotis davidii (David's myotis) (Eukaryotes > Animals > Mammals > Chiroptera)
The steps and any description are KEGG's general ones. This genome's genes are matched to them by orthology.
Class: Organismal Systems > Environmental adaptation

## Interactions and regulation (reference wiring, genes placed by orthology)
Key: -> activation, -| inhibition, => induced expression, =| repressed expression, --- binding, -+- dissociation, ..> indirect effect, -/- lost interaction, ... state change.
RORA/RORB/RORC is linked to NFIL3, BMAL1 and CRY1/CRY2 (relation type not given)
CREB1 is linked to PER1/PER2/PER3 (relation type not given)
NR1D1/NR1D2 is linked to NFIL3, BMAL1 and CRY1/CRY2 (relation type not given)
NFIL3 is linked to RORA/RORB/RORC, NR1D1/NR1D2 and PER1/PER2/PER3 (relation type not given)
BHLHE40/BHLHE41 is linked to BMAL1 (relation type not given)
DBP is linked to RORA/RORB/RORC, NR1D1/NR1D2 and PER1/PER2/PER3 (relation type not given)
The complex of CRY1/CRY2 + PER2 + CSNK1D/CSNK1E is linked to the complex of BMAL1 + CLOCK (relation type not given)
The complex of BMAL1 + CLOCK is linked to CRY1/CRY2, PER1/PER2/PER3, BHLHE40/BHLHE41, DBP and NR1D1/NR1D2 (relation type not given)
CSNK1D/CSNK1E is linked to PER1/PER2/PER3 (relation type not given)
The complex of RBX1/CUL1/SKP1 + BTRC/FBXW11 is linked to PER1/PER2/PER3 (relation type not given)
The complex of RBX1/CUL1/SKP1 + FBXL21 is linked to CRY1/CRY2 (relation type not given)
FBXL21 is linked to FBXL3 (relation type not given)
The complex of RBX1/CUL1/SKP1 + FBXL3 is linked to CRY1/CRY2 (relation type not given)
PRKAA1 group (PRKAA1, PRKAA2, PRKAB2, PRKAB1, PRKAG2, PRKAG3, PRKAG1) is linked to CRY1/CRY2 (relation type not given)

## Genes
CLOCK (102759548): clock circadian regulator [K02223; EC 2.3.1.48]
CRY1 (102770493): cryptochrome [K02295]
CRY2 (102770800): cryptochrome [K02295]
BMAL1 (102758973): aryl hydrocarbon receptor nuclear translocator like [K02296]
PER2 (102759182): period circadian clock 2 [K02633]
SKP1 (102756513): S-phase kinase associated protein 1 [K03094]
CUL1 (102771406): cullin 1 [K03347]
BTRC (102752909): beta-transducin repeat containing E3 ubiquitin protein ligase [K03362]
FBXW11 (102759029): F-box and WD repeat domain containing 11 [K03362]
NR1D1 (102752898): nuclear receptor subfamily 1 group D member 1 [K03728]
BHLHE40 (102755010): basic helix-loop-helix family member e40 [K03729]
BHLHE41 (102759080): basic helix-loop-helix family member e41 [K03730]
RBX1 (102760790): ring-box 1 [K03868; EC 2.3.2.32]
CREB1 (102754892): cAMP responsive element binding protein 1 [K05870]
PRKAA1 (102759339): protein kinase AMP-activated catalytic subunit alpha 1 [K07198; EC 2.7.11.31]
PRKAA2 (102774877): protein kinase AMP-activated catalytic subunit alpha 2 [K07198; EC 2.7.11.31]
PRKAB2 (102766305): protein kinase AMP-activated non-catalytic subunit beta 2 [K07199]
PRKAB1 (102768765): protein kinase AMP-activated non-catalytic subunit beta 1 [K07199]
PRKAG2 (102759388): protein kinase AMP-activated non-catalytic subunit gamma 2 [K07200]
PRKAG3 (102761682): protein kinase AMP-activated non-catalytic subunit gamma 3 [K07200]
PRKAG1 (102762694): protein kinase AMP-activated non-catalytic subunit gamma 1 [K07200]
NR1D2 (102756622): nuclear receptor subfamily 1 group D member 2 [K08531]
RORA (102774774): RAR related orphan receptor A [K08532]
RORB (102769371): RAR related orphan receptor B [K08533]
RORC (102762023): RAR related orphan receptor C [K08534]
CSNK1D (102771669): casein kinase 1 delta [K08959; EC 2.7.11.1]
CSNK1E (102762322): casein kinase I isoform epsilon [K08960; EC 2.7.11.1]
DBP (102766951): D-box binding PAR bZIP transcription factor [K09056]
NFIL3 (102773159): nuclear factor, interleukin 3 regulated [K09059]
FBXL3 (102774268): F-box and leucine rich repeat protein 3 [K10269]
FBXL21 (102775471): F-box and leucine rich repeat protein 21 [K10287]
PER1 (102752836): period circadian clock 1 [K21944]
PER3 (102770402): period circadian clock 3 [K21945]
